Pathway: Mannose type O-glycan biosynthesis - Cellulosimicrobium cellulans
KEGG pathway cceu00515
Organism: Cellulosimicrobium cellulans (Prokaryotes > Bacteria > Actinomycetota > Cellulosimicrobium)
Derived from the reference map by orthology, which does not show that the pathway is active here.
Class: Metabolism > Glycan biosynthesis and metabolism

## Reactions
  Dolichyl phosphate D-mannose + [Protein]-L-serine => (Man)1 (Ser/Thr)1. Dolichyl phosphate D-mannose + [Protein]-L-serine <=> Dolichyl phosphate + G13027 (R07620, EC 2.4.1.109). Catalysed by dolichyl-phosphate-mannose-protein mannosyltransferase: CBR64_03450.
